GDP-L-fucose biosynthesis II (from L-fucose)

Organism: Kalanchoe laxiflora
Source: KlaxifloraCyc enzyme list, placed on PMN pathways by enzyme name (computationally predicted pathway/genome database)

Reaction steps:
1. L-fucopyranose + ATP => β-L-fucose 1-phosphate + ADP + H+ (EC 2.7.1.52; FUCOKINASE-RXN)
   enzyme: L-fucokinase, encoded by Kalax.0047s0120, Kalax.0692s0007
2. H+ + β-L-fucose 1-phosphate + GTP => GDP-β-L-fucose + diphosphate (EC 2.7.7.30; 2.7.7.30-RXN)
   enzyme: GDP-L-fucose pyrophosphorylase, encoded by Kalax.0047s0120, Kalax.0692s0007

Genes (2): Kalax.0047s0120, Kalax.0692s0007

Identifier: PWY-6
Synonyms: GDP-L-fucose biosynthesis (salvage pathway)
Pathway class: GDP-sugar Biosynthesis
Evidence in the reference record: author statement, experimental
References: PMID 5704313

Summary (from the reference record of this pathway):
General Information: L-Fucose is an important monosaccharide found in a diverse array of organisms. It is a carbohydrate component of bacterial lipopolysaccharides, mammalian and plant glycoproteins (such as the human antigenic glycoproteins or glycolipids of erythrocyte membranes) and various plant cell wall polysaccharides. It is found in xyloglucans and rhamnogalacturonans I and II. Fucosylation is performed by fucosyltransferases which require the activated form GDP-L-fucose (GDP-Fuc) as the donor substrate. The formation of UDP-Fuc occurs via two routes: a) a salvage pathway leading to the formation of UDP-Fuc from free L-fucose (this pathway), and b) a de novo synthesis route from GDP-D-mannose (GDP-L-fucose biosynthesis I (from GDP-D-mannose)). In plants, biosynthesis of GDP-L-fucose is thought to occur mainly through de novo synthesis. The primary role of the sugar salvage pathways is presumed to be in the recycling of sugars derived from the turnover of macromolecules such as polysaccharides, galactolipids and proteoglycans, which have sugar components. Although the presence of GDP-L-fucose pyrophosphorylase activity in sycamore cell cultures and corn roots has been suggested [PMID 5704313, 646802] no enzyme of this pathway have yet been described in plants.
